C5-Branched dibasic acid metabolism - Aerococcus sanguinicola
KEGG pathway asan00660
Organism: Aerococcus sanguinicola (Prokaryotes > Bacteria > Bacilli > Aerococcus)
Genes are placed on KEGG's reference pathway by orthology. The organism may not use every step.
Class: Metabolism > Carbohydrate metabolism

## Isoleucine biosynthesis, pyruvate => 2-oxobutanoate (module M00535, partly present)
1. Pyruvate => (R)-2-Methylmalate. Reaction R07399. No gene is listed for this step.
2. (R)-2-Methylmalate <=> 2-Methylmaleate. (R)-2-Methylmalate <=> 2-Methylmaleate + H2O (R03896, EC 4.2.1.35). Catalysed by 3-isopropylmalate/(R)-2-methylmalate dehydratase large subunit: AWM72_01600; 3-isopropylmalate/(R)-2-methylmalate dehydratase small subunit: leuD (AWM72_01595).
3. 2-Methylmaleate <=> D-erythro-3-Methylmalate. 2-Methylmaleate + H2O <=> D-erythro-3-Methylmalate (R03898, EC 4.2.1.35). Catalysed by 3-isopropylmalate/(R)-2-methylmalate dehydratase large subunit: AWM72_01600; 3-isopropylmalate/(R)-2-methylmalate dehydratase small subunit: leuD.
4. D-erythro-3-Methylmalate <=> 2-Oxobutanoate. 2-Oxobutanoate + CO2 + NADH + H+ <=> D-erythro-3-Methylmalate + NAD+ (R00994, EC 1.1.1.85). Catalysed by 3-isopropylmalate dehydrogenase: AWM72_01605.

## Further reactions
Pyruvate => (S)-2-Acetolactate. (S)-2-Acetolactate + CO2 <=> 2 Pyruvate (R00226, EC 2.2.1.6). Catalysed by acetolactate synthase I/II/III large subunit: AWM72_02165; acetolactate synthase I/III small subunit: AWM72_02160.
(S)-2-Acetolactate => (R)-Acetoin. (S)-2-Acetolactate <=> (R)-Acetoin + CO2 (R02948, EC 4.1.1.5). Catalysed by acetolactate decarboxylase: AWM72_01295.

## Compounds on the reference map, across all species
Pyruvate; Acetyl-CoA; L-Glutamate; 2-Oxoglutarate; Acetate; Glyoxylate; Propanoyl-CoA; 2-Oxobutanoate; cis-Aconitate; Itaconate; Itaconyl-CoA; 4-Methylene-L-glutamate; (R)-Acetoin; (3S)-Citramalyl-CoA; 4-Methylene-L-glutamine; Mesaconate; 2-Methylmaleate; trans-Aconitate; (R)-2-Methylmalate; (S)-2-Methylmalate; 2-Hydroxyglutarate; Propanoyl phosphate; L-threo-3-Methylaspartate; (S)-2-Acetolactate; L-erythro-3-Methylmalyl-CoA; 2-Methylfumaryl-CoA; L-threo-3-Methylmalate; Methyloxaloacetate; D-threo-3-Methylmalate; D-erythro-3-Methylmalate; Parapyruvate; 4-Hydroxy-4-methylglutamate; 4-Methylene-2-oxoglutarate; 4-Methyl-L-glutamate; 2-Hydroxyparaconate

## Related pathways
Glycolysis / Gluconeogenesis; Citrate cycle (TCA cycle); Alanine, aspartate and glutamate metabolism; Valine, leucine and isoleucine biosynthesis; Pyruvate metabolism; Propanoate metabolism; Nicotinate and nicotinamide metabolism
